Organism: Tatumella citrea DSM 13699, genome GCF_002163585.1 (Gammaproteobacteria); 4 of 4 orthologous groups of one pathway present.

- SerA, Phosphoglycerate dehydrogenase (COG0111; EC 1.1.1.95): A7K98_RS04135 (WP_087487434.1, 412 aa), A7K98_RS09235 (WP_087488289.1, 309 aa), A7K98_RS09490 (WP_087488339.1, 311 aa), A7K98_RS09505 (WP_087488342.1, 309 aa), A7K98_RS09835 (WP_087488396.1, 309 aa), A7K98_RS12715 (WP_087488895.1, 320 aa), A7K98_RS13920 (WP_087489104.1, 378 aa), A7K98_RS14790 (WP_087489255.1, 308 aa)
  (2R)-3-phosphoglycerate + NAD(+) = 3-phosphooxypyruvate + NADH + H(+)
- SerC, Phosphoserine aminotransferase (COG1932; EC 2.6.1.52): A7K98_RS06880 (WP_087487880.1, 361 aa)
  (1) O-phospho-L-serine + 2-oxoglutarate = 3-phosphooxypyruvate + L-glutamate. (2) 4-(phosphooxy)-L-threonine + 2-oxoglutarate = (R)-3-hydroxy-2-oxo-4-phosphooxybutanoate + L-glutamate
- SerB, Phosphoserine phosphatase (COG0560; EC 3.1.3.3): A7K98_RS15125 (WP_087489309.1, 210 aa), A7K98_RS16740 (WP_087489583.1, 325 aa)
  (1) O-phospho-L-serine + H2O = L-serine + phosphate. (2) O-phospho-D-serine + H2O = D-serine + phosphate
- GlyA, Glycine/serine hydroxymethyltransferase (COG0112; EC 2.1.2.1): A7K98_RS15050 (WP_087489299.1, 417 aa)
  (6R)-5,10-methylene-5,6,7,8-tetrahydrofolate + glycine + H2O = (6S)-5,6,7,8-tetrahydrofolate + L-serine

Pathway or system: Serine biosynthesis.
